Oxidative phosphorylation - Blastococcus sp. PRF04-17
KEGG pathway blap00190
Organism: Blastococcus sp. PRF04-17 (Prokaryotes > Bacteria > Actinomycetota > Blastococcus)
Derived from the reference map by orthology, which does not show that the pathway is active here.
Class: Metabolism > Energy metabolism

Genes:
  MVA48_18780: NADH-quinone oxidoreductase subunit
  MVA48_18790: NADH-quinone oxidoreductase subunit

Modules complete in this genome:
  Cytochrome bc1 complex respiratory unit (M00151)
  Cytochrome c oxidase, prokaryotes (M00155)
  F-type ATPase, prokaryotes and chloroplasts (M00157)
